# RNA biosynthesis > RNA polymerase II-dependent transcription > transcription elongation > ELONGATOR transcription elongation complex > component ELP6

Organism: Petunia axillaris
Source: MapMan bin assignment (PLAZA 5.0)

Genes assigned to this bin (1):
- Peaxi162Scf00170g00413

Identifier: 15.3.5.2.6
Parent bin: RNA biosynthesis > RNA polymerase II-dependent transcription > transcription elongation > ELONGATOR transcription elongation complex
